L-arginine degradation via ADI pathway in Thiocystis violascens DSM 198

Class: Amino-acid degradation. Proteins placed by automatic annotation (unreviewed entries).

Sub-pathway: carbamoyl phosphate from L-arginine
Step 1 of 2: arginine deiminase (EC 3.5.3.6). Genes: arcA (Thivi_1392, I3Y8T2)
  L-arginine + H2O = L-citrulline + NH4(+) [RHEA:19597]
